AMP biosynthesis via salvage pathway in Sporisorium graminicola

Class: Purine metabolism. Proteins placed by automatic annotation (unreviewed entries).

Sub-pathway: AMP from adenine
Step 1 of 1: adenine phosphoribosyltransferase (EC 2.4.2.7). Genes: EX895_002132 (A0A4U7KW40)
  AMP + diphosphate = 5-phospho-alpha-D-ribose 1-diphosphate + adenine [RHEA:16609]

Sub-pathway: AMP from adenosine
Step 1 of 1: adenosine kinase (EC 2.7.1.20). Genes: EX895_001032 (A0A4U7L1H6)
  adenosine + ATP = AMP + ADP + H(+) [RHEA:20824]
